One subsystem of 1977869.3 (emmamglass/ProbioticsAndWomensHealth), a genome-scale metabolic model of Vagococcus vulneris: 3 reactions and 2 genes.
The model file names no subsystems; reactions are grouped by the subsystem or pathway that their identifiers have in BiGG, VMH, KEGG or MetaCyc, so a group may be only a fragment of its pathway.
Identifiers like efm:M7W_1128 are KEGG genes, often of other species, which seem to stand in for this genome's matching genes.

1. Acetolactate Synthase, EC 2.2.1.6
   Pyruvate + H+ + 2-Oxobutyrate <-> CO2 + 2-Aceto-2-hydroxybutanoate  (cytosol)
   Genes: efm:M7W_1128

2. (S)-2-acetolactate pyruvate-lyase (carboxylating), EC 2.2.1.6, 4.1.3.18
   2 Pyruvate + H+ -> CO2 + (2S)-2-hydroxy-2-methyl-3-oxobutanoate  (cytosol)
   Genes: efm:M7W_1128

3. Valine--Pyruvate Aminotransferase, EC 2.6.1.66
   L-Valine + Pyruvate <-> L-Alanine + 3-Methyl-2-oxobutanoate  (cytosol)
   Genes: vpi:BW732_03735

Genes: efm:M7W_1128, vpi:BW732_03735

Subsystem: Valine, leucine and isoleucine biosynthesis